Organism: Vaccinium macrocarpon
Source: MapMan bin assignment (PLAZA 5.0)

Genes assigned to this bin (1):
- vmacro04646

MapMan bin: Vesicle trafficking > post-Golgi trafficking > vesicle tethering > RAB-GTPase membrane association > RAB-GTPase geranylgeranyltransferase (RGT) complex > subunit alpha
Identifier: 22.3.4.4.1.1
Parent bin: Vesicle trafficking > post-Golgi trafficking > vesicle tethering > RAB-GTPase membrane association > RAB-GTPase geranylgeranyltransferase (RGT) complex
